Organism: Davidia involucrata
Source: MapMan bin assignment (PLAZA 5.0)

Subgroup 1 (5):
Dinv15952 Dinv18244 Dinv30149 Dinv30587 Dinv38109

Subgroup 2 (1):
Dinv41857

Subgroup 3 (2):
Dinv03899, Dinv04786

Subgroup 4 (3):
Dinv10292 Dinv17404 Dinv32321

Subgroup 5 (1):
Dinv38794

Subgroup 6 (2):
Dinv16087, Dinv27008

Subgroup 7 (1):
Dinv34061

MapMan bin: RNA processing > pre-mRNA splicing > spliceosome assembly and disassembly > RNA helicase activities
Identifier: 16.2.7.1
Parent bin: RNA processing > pre-mRNA splicing > spliceosome assembly and disassembly
Child terms with annotated genes: RNA processing > pre-mRNA splicing > spliceosome assembly and disassembly > RNA helicase activities > RNA helicase (Sub2) (5); RNA processing > pre-mRNA splicing > spliceosome assembly and disassembly > RNA helicase activities > RNA helicase (Prp5) (1); RNA processing > pre-mRNA splicing > spliceosome assembly and disassembly > RNA helicase activities > RNA helicase (Prp28) (2); RNA processing > pre-mRNA splicing > spliceosome assembly and disassembly > RNA helicase activities > RNA helicase (Brr2) (3); RNA processing > pre-mRNA splicing > spliceosome assembly and disassembly > RNA helicase activities > RNA helicase (Prp2) (1); RNA processing > pre-mRNA splicing > spliceosome assembly and disassembly > RNA helicase activities > RNA helicase (Prp16) (2); RNA processing > pre-mRNA splicing > spliceosome assembly and disassembly > RNA helicase activities > RNA helicase (Prp22) (1)
